Glycogen biosynthesis in Acidithiobacillus ferrooxidans ATCC 23270

Class: Glycan biosynthesis. Proteins placed by automatic annotation (unreviewed entries).

Member: glucose-1-phosphate adenylyltransferase (EC 2.7.7.27). Genes: glgC (AFE_2838, B7J931)
  alpha-D-glucose 1-phosphate + ATP + H(+) = ADP-alpha-D-glucose + diphosphate [RHEA:12120]
Member: starch synthase (EC 2.4.1.21). Genes: glgA (AFE_2678, B7J8B0)
  [(1->4)-alpha-D-glucosyl](n) + ADP-alpha-D-glucose = [(1->4)-alpha-D-glucosyl](n+1) + ADP + H(+) [RHEA:18189]
Other members. Genes: glgB (AFE_2836, B7J929)
